AGORA2 Mobiluncus holmesii ATCC 35242: Phenylalanine metabolism
Organism: Mobiluncus holmesii ATCC 35242
9 reactions and 8 genes.
Reactions are grouped by the subsystem they have in other AGORA2 strains.

1. 3-deoxy-D-arabino-heptulosonate 7-phosphate synthetase (DDPA), EC 4.1.2.15
   D-Erythrose 4-phosphate + Water + Phosphoenolpyruvate → 2-Dehydro-3-deoxy-D-arabino-heptonate 7-phosphate + hydrogenphosphate  (cytoplasm)
   Genes: HMPREF0576_RS02715

2. 3-dehydroquinate synthase (DHQS), EC 4.2.3.4
   2-Dehydro-3-deoxy-D-arabino-heptonate 7-phosphate → 3-Dehydroquinate + hydrogenphosphate  (cytoplasm)
   Genes: HMPREF0576_RS03080

3. 3-dehydroquinate dehydratase, irreversible (DHQTi), EC 4.2.1.10
   3-Dehydroquinate → 3-Dehydroshikimate + Water  (cytoplasm)
   Genes: HMPREF0576_RS01155

4. shikimate dehydrogenase (SHK3Dr), EC 1.1.1.25
   3-Dehydroshikimate + proton + Nicotinamide adenine dinucleotide phosphate - reduced ⇌ Nicotinamide adenine dinucleotide phosphate + Shikimate  (cytoplasm)
   Genes: HMPREF0576_RS03065

5. shikimate kinase (SHKK), EC 2.7.1.71
   ATP + Shikimate → ADP + proton + Shikimate 5-phosphate  (cytoplasm)

6. 3-phosphoshikimate 1-carboxyvinyltransferase (PSCVT), EC 2.5.1.19
   Phosphoenolpyruvate + Shikimate 5-phosphate ⇌ 5-O-(1-Carboxyvinyl)-3-phosphoshikimate + hydrogenphosphate  (cytoplasm)
   Genes: HMPREF0576_RS00410

7. chorismate synthase (CHORS), EC 4.2.3.5
   5-O-(1-Carboxyvinyl)-3-phosphoshikimate → chorismate + hydrogenphosphate  (cytoplasm)
   Genes: HMPREF0576_RS03075

8. chorismate mutase (CHORM), EC 5.4.99.5
   chorismate → Prephenate  (cytoplasm)
   Genes: HMPREF0576_RS04710

9. Phenylalanine Transaminase (PHETA1), EC 2.6.1.1, 2.6.1.42, 2.6.1.5, 2.6.1.57, 2.6.1.58, 2.6.1.9
   2-Oxoglutarate + L-phenylalanine ⇌ L-glutamate + keto-phenylpyruvate  (cytoplasm)
   Genes: HMPREF0576_RS02445

Genes: HMPREF0576_RS04710, HMPREF0576_RS03075, HMPREF0576_RS02715, HMPREF0576_RS03080, HMPREF0576_RS01155, HMPREF0576_RS02445, HMPREF0576_RS00410, HMPREF0576_RS03065